Malonyl-CoA biosynthesis in Achromobacter spanius

Class: Lipid metabolism. Proteins placed by automatic annotation (unreviewed entries).

Sub-pathway: malonyl-CoA from acetyl-CoA
Step 1 of 1: biotin carboxylase (EC 6.3.4.14). Genes: accC (CLM73_02965, A0A2S0I2D4)
  N(6)-biotinyl-L-lysyl-[protein] + hydrogencarbonate + ATP = N(6)-carboxybiotinyl-L-lysyl-[protein] + ADP + phosphate + H(+) [RHEA:13501]
Step 1 of 1: acetyl-CoA carboxytransferase (EC 2.1.3.15). Genes: accD (CLM73_06400, A0A2S0I4S3), accA (CLM73_19065, A0A2S0IAG8)
  N(6)-carboxybiotinyl-L-lysyl-[protein] + acetyl-CoA = N(6)-biotinyl-L-lysyl-[protein] + malonyl-CoA [RHEA:54728]

Not placed at a step:
Other members. Genes: CLM73_19965 (A0A2S0IB48)
